Organism: Rattus norvegicus (translated from human by orthology)

Regulation collected from pathway and interaction resources:
- E2f4 regulates transcription of [this gene product] [HTRIdb; PMID 17531812]
- Binding partners, no direction known: A6J2I8 [HINT, HuRI, IntAct; PMID 33961781, 25416956, 31515488, 32296183]

Target: Crtac1
Identifier: A0A096MJG4